Hydrogen sulfide biosynthesis in Trichophyton violaceum

Class: Sulfur metabolism. Proteins placed by automatic annotation (unreviewed entries).

Sub-pathway: sulfite from sulfate
Step 1 of 3: sulfate adenylyltransferase (EC 2.7.7.4); adenylyl-sulfate kinase (EC 2.7.1.25). Genes: MET3 (A7D00_0463, A0A178FSI2)
  sulfate + ATP + H(+) = adenosine 5'-phosphosulfate + diphosphate [RHEA:18133]
  adenosine 5'-phosphosulfate + ATP = 3'-phosphoadenylyl sulfate + ADP + H(+) [RHEA:24152]
Step 2 of 3: adenylyl-sulfate kinase (EC 2.7.1.25). Genes: A7D00_1485 (A0A178FMD2)
  adenosine 5'-phosphosulfate + ATP = 3'-phosphoadenylyl sulfate + ADP + H(+) [RHEA:24152]
